Riboflavin metabolism - Methylocystis hydrogenophila
KEGG pathway msc00740
Organism: Methylocystis hydrogenophila (Prokaryotes > Bacteria > Alphaproteobacteria > Methylocystis)
The steps and any description are KEGG's general ones. This genome's genes are matched to them by orthology.
Class: Metabolism > Metabolism of cofactors and vitamins

Riboflavin biosynthesis, plants and bacteria, GTP => riboflavin/FMN/FAD (module M00125, partly present):
(1) GTP => 2,5-Diamino-6-(5-phospho-D-ribosylamino)pyrimidin-4(3H)-one. GTP + 4 H2O <=> Formate + 2,5-Diamino-6-(5-phospho-D-ribosylamino)pyrimidin-4(3H)-one + 2 Orthophosphate (R00425, EC 3.5.4.25). Catalysed by 3,4-dihydroxy 2-butanone 4-phosphate synthase / GTP cyclohydrolase II: BN69_2960.
(2) 2,5-Diamino-6-(5-phospho-D-ribosylamino)pyrimidin-4(3H)-one => 5-Amino-6-(5'-phosphoribosylamino)uracil. 2,5-Diamino-6-(5-phospho-D-ribosylamino)pyrimidin-4(3H)-one + H2O <=> 5-Amino-6-(5'-phosphoribosylamino)uracil + Ammonia (R03459, EC 3.5.4.26). Catalysed by diaminohydroxyphosphoribosylaminopyrimidine deaminase / 5-amino-6-(5-phosphoribosylamino)uracil reductase: BN69_0471.
(3) 5-Amino-6-(5'-phosphoribosylamino)uracil => 5-Amino-6-(5'-phospho-D-ribitylamino)uracil. 5-Amino-6-(5'-phospho-D-ribitylamino)uracil + NADP+ <=> 5-Amino-6-(5'-phosphoribosylamino)uracil + NADPH + H+ (R03458, EC 1.1.1.193). Catalysed by diaminohydroxyphosphoribosylaminopyrimidine deaminase / 5-amino-6-(5-phosphoribosylamino)uracil reductase: BN69_0471.
(4) 5-Amino-6-(5'-phospho-D-ribitylamino)uracil => 5-Amino-6-(1-D-ribitylamino)uracil. Reaction R07280. No gene is listed for this step.
(5) New starting compound: D-Ribulose 5-phosphate => L-3,4-Dihydroxybutan-2-one 4-phosphate. D-Ribulose 5-phosphate <=> L-3,4-Dihydroxybutan-2-one 4-phosphate + Formate (R07281, EC 4.1.99.12). Catalysed by 3,4-dihydroxy 2-butanone 4-phosphate synthase / GTP cyclohydrolase II: BN69_2960.
(6) 5-Amino-6-(1-D-ribitylamino)uracil + L-3,4-Dihydroxybutan-2-one 4-phosphate => 6,7-Dimethyl-8-(D-ribityl)lumazine. 5-Amino-6-(1-D-ribitylamino)uracil + L-3,4-Dihydroxybutan-2-one 4-phosphate <=> 6,7-Dimethyl-8-(D-ribityl)lumazine + 2 H2O + Orthophosphate (R04457, EC 2.5.1.78). Catalysed by 6,7-dimethyl-8-ribityllumazine synthase: ribH (BN69_0469).
(7) 6,7-Dimethyl-8-(D-ribityl)lumazine => Riboflavin. 2 6,7-Dimethyl-8-(D-ribityl)lumazine <=> Riboflavin + 5-Amino-6-(1-D-ribitylamino)uracil (R00066, EC 2.5.1.9). Catalysed by riboflavin synthase: BN69_0470.
(8) Riboflavin => FMN. ATP + Riboflavin <=> ADP + FMN (R00549, EC 2.7.1.26). Catalysed by riboflavin kinase / FMN adenylyltransferase: BN69_2148.
(9) FMN => FAD. ATP + FMN <=> Diphosphate + FAD (R00161, EC 2.7.7.2). Catalysed by riboflavin kinase / FMN adenylyltransferase: BN69_2148.

Further reactions:
  Reduced FMN => Dimethylbenzimidazole. Reduced FMN + Oxygen <=> Dimethylbenzimidazole + D-Erythrose 4-phosphate + H2O (R09083, EC 1.13.11.79). Catalysed by 5,6-dimethylbenzimidazole synthase: BN69_2844.
